Organism: Homo sapiens
Evidence: text mining, prediction, high-throughput screens or automatic expansion of pathway diagrams; not curated as such by hand

Text-mined or predicted regulation:
1. Transcription factors without a cited paper, each regulates transcription of [this gene product]: E2F4, EGR1, ETS1, TFAP2C [PAZAR, DoRothEA confidence D]; E2F6 [ENCODE-proximal]

Intercellular roles and location: intracellular

Target: HENMT1
Identifier: Q5T8I9
Protein name: Small RNA 2'-O-methyltransferase